Organism: Neisseria weaveri. Proteins placed by automatic annotation (unreviewed entries).

Sub-pathway: pyridoxine 5'-phosphate from D-erythrose 4-phosphate
Step 3 of 5: phosphoserine transaminase (EC 2.6.1.52). Genes: serC (NCTC12742_00774, A0A448VLF2)
  O-phospho-L-serine + 2-oxoglutarate = 3-phosphooxypyruvate + L-glutamate [RHEA:14329]
  4-(phosphooxy)-L-threonine + 2-oxoglutarate = (R)-3-hydroxy-2-oxo-4-phosphooxybutanoate + L-glutamate [RHEA:16573]
Step 4 of 5: 4-hydroxythreonine-4-phosphate dehydrogenase (EC 1.1.1.262). Genes: pdxA (NCTC12742_01338, A0A3S5C495)
  4-(phosphooxy)-L-threonine + NAD(+) = 3-amino-2-oxopropyl phosphate + CO2 + NADH [RHEA:32275]
Step 5 of 5: pyridoxine 5'-phosphate synthase (EC 2.6.99.2). Genes: pdxJ (NCTC12742_01605, A0A3S4YSJ5)
  3-amino-2-oxopropyl phosphate + 1-deoxy-D-xylulose 5-phosphate = pyridoxine 5'-phosphate + phosphate + 2 H2O + H(+) [RHEA:15265]

Pathway: pyridoxine 5'-phosphate biosynthesis (cofactor biosynthesis) in Neisseria weaveri.
